Clusters of the STRING functional association network
Organism: Methanocaldococcus fervens AG86
Each line gives the genes, then the name.

ACV24361.1, ACV24362.1, ACV24363.1, cbiM, cbiN, ACV25151.1, ecfA -> Cobalt ion transmembrane transporter activity, and Cobalt transport protein
ACV24227.1, ACV24228.1, ACV24232.1, ACV24950.1, ACV24951.1, ACV24952.1 -> ABC transporter, BtuC-like, and Cobalamin transport
rps5, rpl18, rpl2, fusA, rpl11 -> Mixed, incl. EF-G domain III/V-like, and Ribosomal large subunit assembly
ACV23864.1, ACV23865.1, ACV24026.1, ACV24104.1, ACV24198.1, ACV24206.1, ACV24407.1, ACV24434.1, ACV24464.1, ACV25006.1, ACV25007.1, ACV25008.1 -> Mixed, incl. Glycerolipid metabolic process, and Ligase activity, forming nitrogen-metal bonds
ACV23864.1, ACV23865.1, ACV24206.1, ACV24407.1, ACV24464.1 -> Glycerolipid metabolic process
crcB, ACV24410.1, ACV24411.1, ACV24413.1, ACV24415.1 -> Mixed, incl. tRNA nucleoside ribose methylation, and TatD related DNase
ACV23950.1, ACV23951.1, ACV23952.1, ACV23988.1, ACV24014.1, ACV24036.1, ACV24723.1, ACV24724.1, ACV24725.1, pstB, ACV24727.1, hcp, ACV24944.1, ACV24945.1, ACV24946.1, ACV24947.1, nifH, ACV25112.1, ACV25113.1, ACV25115.1, ACV25116.1, ACV25146.1, ACV25226.1, ACV25227.1, ACV25229.1, ACV25230.1, ACV25231.1, ACV25304.1 -> Mixed, incl. Phosphate ion transport, and Nitrogen metabolism
ACV24014.1, ACV24036.1, ACV24723.1, ACV24724.1, ACV24725.1, pstB, ACV24727.1, hcp, ACV24944.1, ACV24945.1, ACV24946.1, ACV24947.1, nifH, ACV25146.1, ACV25226.1, ACV25227.1, ACV25229.1, ACV25230.1, ACV25231.1, ACV25304.1 -> Mixed, incl. Phosphate ion transport, and Nitrogen metabolism
ACV24723.1, ACV24724.1, ACV24725.1, pstB, ACV24727.1, ACV25226.1, ACV25227.1, ACV25229.1, ACV25230.1, ACV25231.1 -> Phosphate ion transport, and Vesicle-mediated transport
ACV24723.1, ACV24724.1, ACV24725.1, pstB, ACV24727.1 -> Phosphate ion transport
ACV25226.1, ACV25227.1, ACV25229.1, ACV25230.1, ACV25231.1 -> Mixed, incl. Vesicle-mediated transport, and Sulfate reduction
ACV24014.1, ACV24036.1, hcp, nifH, ACV25146.1, ACV25304.1 -> Nitrogen metabolism, and Nitrogen fixation
ACV23988.1, ACV25112.1, ACV25113.1, ACV25115.1, ACV25116.1 -> Mixed, incl. MetI-like superfamily, and ABC transporter-like, conserved site
ACV23916.1, ACV23917.1, ACV23919.1, ACV23920.1, ACV23948.1, ACV24083.1, ACV24234.1, ACV24235.1, ACV24236.1, ACV24305.1, ACV24488.1, ACV24489.1, ACV24572.1, ACV24573.1, ACV24668.1, ACV24675.1, ACV24676.1, ACV24679.1, ACV24680.1, ACV24681.1, ACV24856.1, ACV24876.1, ACV24889.1, ACV24926.1, ACV24985.1, ACV24986.1, ACV25009.1, ACV25067.1, ACV25164.1, ACV25165.1, ACV25166.1, ACV25167.1, ACV25168.1, ACV25306.1, ACV25386.1, ACV25387.1 -> Mixed, incl. Elongator protein 3, MiaB family, Radical SAM, and Regulation of transcription, DNA-templated
ACV23916.1, ACV23917.1, ACV23919.1, ACV23920.1, ACV23948.1, ACV24083.1, ACV24234.1, ACV24235.1, ACV24236.1, ACV24305.1, ACV24488.1, ACV24489.1, ACV24679.1, ACV24680.1, ACV24681.1, ACV24856.1, ACV24889.1, ACV24985.1, ACV24986.1, ACV25009.1, ACV25067.1, ACV25164.1, ACV25165.1, ACV25166.1, ACV25167.1, ACV25168.1 -> Mostly uncharacterized, incl. MoxR domain, and Anaerobic sulphatase maturase, radical SAM
ACV23948.1, ACV24305.1, ACV24488.1, ACV24489.1, ACV24679.1, ACV24680.1, ACV24681.1, ACV24856.1, ACV25009.1, ACV25164.1, ACV25165.1, ACV25166.1, ACV25167.1, ACV25168.1 -> Mixed, incl. Anaerobic sulphatase maturase, radical SAM, and 4Fe-4S ferredoxin-type, iron-sulphur binding domain
ACV25164.1, ACV25165.1, ACV25166.1, ACV25167.1, ACV25168.1 -> Mixed, incl. UspA, and Anaerobic sulphatase maturase, radical SAM
ACV24488.1, ACV24489.1, ACV24679.1, ACV24680.1, ACV24681.1 -> Mixed, incl. Vesicle-mediated transport, and 4Fe-4S dicluster domain
ACV23916.1, ACV23917.1, ACV23919.1, ACV23920.1, ACV24083.1, ACV24234.1, ACV24235.1, ACV24236.1, ACV24889.1, ACV24985.1, ACV24986.1, ACV25067.1 -> Mixed, incl. MoxR domain, and protein-DNA complex
ACV24083.1, ACV24889.1, ACV24985.1, ACV24986.1, ACV25067.1 -> Mixed, incl. MoxR domain, and Acetate metabolic process
ACV24668.1, ACV24876.1, ACV24926.1, ACV25306.1, ACV25386.1, ACV25387.1 -> Mixed, incl. 4-vinyl reductase, 4VR, and FIST N domain
ACV24238.1, ACV24240.1, ACV24695.1, ACV24697.1, ACV24894.1, ACV24895.1, ACV24896.1, ACV24897.1, ACV24898.1, ACV24901.1, ACV24902.1, mvk, ACV25154.1, ACV25156.1, ACV25157.1, ACV25283.1, ACV25284.1, ACV25285.1, ACV25286.1, ACV25287.1, ACV25288.1, ACV25289.1 -> Mixed, incl. Terpenoid backbone biosynthesis, and Peptidase M50
ACV24894.1, ACV24895.1, ACV24896.1, ACV24897.1, ACV24898.1, ACV24901.1, ACV24902.1, mvk, ACV25283.1, ACV25284.1, ACV25285.1, ACV25286.1, ACV25287.1, ACV25288.1, ACV25289.1 -> Mixed, incl. Terpenoid backbone biosynthesis, and Lipid catabolic process
ACV24894.1, ACV24896.1, ACV24897.1, ACV24898.1, ACV24901.1, ACV24902.1 -> Mixed, incl. Regulation of cell death, and Histidine biosynthesis, HisA-like
ACV25284.1, ACV25285.1, ACV25286.1, ACV25287.1, ACV25288.1, ACV25289.1 -> Mixed, incl. Thiolase-like, and Lipid catabolic process
ACV24238.1, ACV24240.1, ACV24695.1, ACV24697.1, ACV25154.1, ACV25156.1, ACV25157.1 -> Mixed, incl. Peptidase M50, and NADPH-dependent FMN reductase
ACV23946.1, ACV23995.1, ACV23996.1, ACV23997.1, ACV23998.1, ACV23999.1, ACV24000.1, ACV24001.1, ACV24016.1, ACV24076.1, ACV24077.1, ACV24078.1, ACV24079.1, ACV24080.1, ACV24081.1, ACV24320.1, gch3, ACV24376.1, ACV24472.1, ACV24473.1, ACV24612.1, ACV24619.1, ACV24635.1, arfB, ACV24639.1, ACV24751.1, ACV24752.1, ACV24753.1, ACV24754.1, ACV24755.1, ACV24756.1, mtrE, mtrD, mtrC, mtrB, mtrA, mtrA-2, mtrG, mtrH, ACV24768.1, ACV24777.1, hmd, ACV24827.1, ACV24832.1, ACV24873.1, ACV24933.1, ACV24934.1, ACV25048.1, ACV25049.1, ACV25050.1, ACV25051.1, mtd, ftr, ACV25089.1, mch, mer -> Methane metabolism
ACV23946.1, ACV23995.1, ACV23996.1, ACV23997.1, ACV23998.1, ACV23999.1, ACV24000.1, ACV24001.1, ACV24016.1, ACV24076.1, ACV24077.1, ACV24078.1, ACV24079.1, ACV24080.1, ACV24081.1, ACV24376.1, ACV24472.1, ACV24473.1, ACV24612.1, ACV24635.1, ACV24752.1, ACV24753.1, ACV24754.1, ACV24755.1, ACV24756.1, mtrE, mtrD, mtrC, mtrB, mtrA, mtrA-2, mtrG, mtrH, ACV24768.1, ACV24777.1, hmd, ACV24827.1, ACV24873.1, ACV24933.1, ACV24934.1, ACV25048.1, ACV25049.1, ACV25050.1, ACV25051.1, mtd, ftr, mch, mer -> Methanogenesis, and Methane metabolism
ACV23946.1, ACV24016.1, ACV24076.1, ACV24077.1, ACV24078.1, ACV24079.1, ACV24080.1, ACV24081.1, ACV24472.1, ACV24473.1, ACV24612.1, ACV24635.1, ACV24752.1, ACV24753.1, ACV24754.1, ACV24755.1, ACV24756.1, mtrE, mtrD, mtrC, mtrB, mtrA, mtrA-2, mtrG, mtrH, ACV24777.1, ACV24827.1, ACV24873.1, ACV24933.1, ACV24934.1, ACV25048.1, ACV25049.1, ACV25050.1, ACV25051.1, mer -> Methanogenesis, and Oxidoreductase activity, acting on hydrogen as donor
ACV24076.1, ACV24077.1, ACV24078.1, ACV24079.1, ACV24080.1, ACV24081.1, ACV24472.1, ACV24473.1, ACV24635.1, ACV24752.1, ACV24753.1, ACV24754.1, ACV24755.1, ACV24756.1, mtrE, mtrD, mtrC, mtrB, mtrA, mtrG, mtrH, ACV24777.1, ACV24827.1, ACV24873.1, ACV24933.1, ACV24934.1 -> Methanogenesis, and Formate dehydrogenase (NAD+) activity
ACV24635.1, ACV24752.1, ACV24753.1, ACV24754.1, ACV24755.1, ACV24756.1, mtrE, mtrD, mtrC, mtrB, mtrA, mtrG, mtrH, ACV24777.1 -> Methanogenesis, and Methyl-coenzyme M reductase, protein D
ACV24752.1, ACV24753.1, ACV24754.1, ACV24755.1, ACV24756.1 -> Methyl-coenzyme M reductase, ferredoxin-like fold, and Methyl-coenzyme M reductase, protein D
mtrE, mtrD, mtrC, mtrB, mtrA, mtrG, mtrH -> Tetrahydromethanopterin S-methyltransferase activity
ACV24076.1, ACV24077.1, ACV24078.1, ACV24079.1, ACV24080.1, ACV24081.1, ACV24472.1, ACV24473.1, ACV24827.1, ACV24873.1, ACV24933.1, ACV24934.1 -> Mixed, incl. Selenocysteine, and CoB--CoM heterodisulfide reductase activity
ACV24076.1, ACV24077.1, ACV24078.1, ACV24079.1, ACV24933.1, ACV24934.1 -> CoB--CoM heterodisulfide reductase activity, and Selenocysteine
ACV24016.1, ACV25048.1, ACV25049.1, ACV25050.1, ACV25051.1, mer -> Coenzyme F420 hydrogenase activity, and Peptidase A31, coenzyme F420-reducing hydrogenase delta subunit
ACV23995.1, ACV23996.1, ACV23997.1, ACV23998.1, ACV23999.1, ACV24000.1, ACV24001.1, ACV24376.1, ACV24768.1, hmd, mtd, ftr, mch -> Mixed, incl. Methanogenesis, from carbon dioxide, and Molybdopterin cofactor binding
ACV23995.1, ACV23997.1, ACV23998.1, ACV23999.1, ACV24000.1, ACV24001.1 -> Mixed, incl. 4Fe-4S dicluster domain, and Molybdopterin cofactor binding
ACV24320.1, gch3, ACV24619.1, arfB, ACV24639.1, ACV24751.1, ACV24832.1, ACV25089.1 -> Mixed, incl. Riboflavin metabolism, and Dihydrouridine synthase (Dus)
cdhC, ACV24040.1, ACV24041.1, cdhA, ACV24233.1, ACV24435.1, cdhD, cdhE, ACV24730.1, ACV24731.1, ACV24732.1 -> Mixed, incl. Nickel insertion ATPase/GTPase (CO dehydrogenase maturation factor), CooC type, and Carbon-monoxide dehydrogenase (acceptor) activity
